Organism: Klenkia brasiliensis. Proteins placed by automatic annotation (unreviewed entries).

Sub-pathway: dimethylallyl diphosphate from (2E)-4-hydroxy-3-methylbutenyl diphosphate
Step 1 of 1: 4-hydroxy-3-methylbut-2-enyl diphosphate reductase (EC 1.17.7.4). Genes: ispH (SAMN05660324_0249, A0A1G7LFY6)
  dimethylallyl diphosphate + 2 oxidized [2Fe-2S]-[ferredoxin] + H2O = (2E)-4-hydroxy-3-methylbut-2-enyl diphosphate + 2 reduced [2Fe-2S]-[ferredoxin] + 2 H(+) [RHEA:24825]
  isopentenyl diphosphate + 2 oxidized [2Fe-2S]-[ferredoxin] + H2O = (2E)-4-hydroxy-3-methylbut-2-enyl diphosphate + 2 reduced [2Fe-2S]-[ferredoxin] + 2 H(+) [RHEA:24488]

Sub-pathway: dimethylallyl diphosphate from isopentenyl diphosphate
Step 1 of 1: isopentenyl-diphosphate Delta-isomerase (EC 5.3.3.2). Genes: idi (SAMN05660324_2578, A0A1G7UDV8)
  isopentenyl diphosphate = dimethylallyl diphosphate [RHEA:23284]

Pathway: dimethylallyl diphosphate biosynthesis (isoprenoid biosynthesis) in Klenkia brasiliensis.
